Aromatic Compound degradation in Ottowia thiooxydans DSM 14619
Subsystem of EMBL GEMs Ottowia thiooxydans DSM 14619, a genome-scale metabolic model of Ottowia thiooxydans DSM 14619. It holds 13 reactions and 8 genes.
The model file names no subsystems; reactions are grouped by the subsystem or pathway that their identifiers have in BiGG, VMH, KEGG or MetaCyc, so a group may be only a fragment of its pathway.

1. Benzyl alcohol dehydrogenase, EC 1.1.1.90
   NAD+ + Benzyl alcohol <=> H+ + NADH + Benzaldehyde  (cytosol)

2. Benzaldehyde dehydrogenase, EC 1.2.1.29
   H2O + NAD+ + Benzaldehyde => 2 H+ + NADH + Benzoate  (cytosol)
   Genes: WP_028605611.1

3. Benzoate CoA ligase, EC 6.2.1.25
   ATP + CoA + 4 H+ + Benzoate => AMP + Diphosphate + Benzoyl-CoA  (cytosol)
   Genes: WP_028603195.1

4. Benzoylsuccinyl-CoA thiolase
   CoA + 4 H+ + O-Succinylbenzoyl-CoA <=> Succinyl-CoA + Benzoyl-CoA  (cytosol)

5. Succinyl:benzoate CoA transferase
   4 H+ + Succinyl-CoA + Benzoate <=> Succinate + Benzoyl-CoA  (cytosol)
   Genes: WP_036593126.1

6. Benzylsuccinate CoA-transferase, EC 2.8.3.15
   Succinyl-CoA + Benzylsuccinate <=> Succinate + Benzylsuccinyl-CoA  (cytosol)
   Genes: WP_028602828.1 and WP_028604974.1

7. Succinyl:4-hydroxybenzoate CoA transferase
   4-Hydroxybenzoate + Succinyl-CoA <=> Succinate + 4 hydroxybenoyl CoA  (cytosol)
   Genes: WP_036593126.1

8. Benzylsuccinyl-CoA dehydrogenase
   FADH2 + E-Phenylitaconyl-CoA => FAD + Benzylsuccinyl-CoA  (cytosol)
   Genes: WP_028604948.1

9. Benzylsuccinate synthase, EC 4.1.99.11
   Fumarate + Toluene <=> Benzylsuccinate  (cytosol)

10. Phenylitaconyl-CoA hydratase, EC 4.2.1.-
   H2O + E-Phenylitaconyl-CoA <=> (Hydroxymethylphenyl)succinyl-CoA  (cytosol)
   Genes: WP_028602424.1

11. 2-[hydroxy(phenyl)methyl]-succinyl-CoA dehydrogenase
   NAD+ + (Hydroxymethylphenyl)succinyl-CoA <=> H+ + NADH + O-Succinylbenzoyl-CoA  (cytosol)

12. VNDH 2, EC 1.2.1.64
   H2O + NAD+ + 4-Hydroxybenzaldehyde => 4-Hydroxybenzoate + 2 H+ + NADH  (cytosol)
   Genes: WP_028602029.1 or WP_028605611.1

13. 4-hydroxybenzoate--coenzyme A ligase, EC 6.2.1.27
   4-Hydroxybenzoate + ATP + CoA => AMP + Diphosphate + 4 hydroxybenoyl CoA  (cytosol)
   Genes: WP_028603195.1